EMBL GEMs Psychroflexus torquis ATCC 700755: Tyrosine metabolism
Organism: Psychroflexus torquis ATCC 700755
7 reactions and 4 genes.
The model file names no subsystems; reactions are grouped by the subsystem or pathway that their identifiers have in BiGG, VMH, KEGG or MetaCyc, so a group may be only a fragment of its pathway.

1. 4 Hydroxyphenylpyruvateoxygen oxidoreductase, EC 1.13.11.27
   3-(4-Hydroxyphenyl)pyruvate + O2 → CO2 + Homogentisate  (cytosol)
   Genes: WP_015024438.1

2. Homogentisateoxygen 1 2 oxidoreductase  decyclizing, EC 1.13.11.5
   O2 + Homogentisate → H+ + 4 Maleylacetoacetate  (cytosol)
   Genes: WP_015024439.1

3. Maleylacetoacetate isomerase, EC 5.2.1.2
   4 Maleylacetoacetate → 4 Fumarylacetoacetate  (cytosol)

4. Fumarylacetoacetase, EC 3.7.1.2
   H2O + 4 Fumarylacetoacetate → Acetoacetate + Fumarate + H+  (cytosol)
   Genes: WP_015023139.1

5. 4 carboxy 2 hydroxymuconate 6 semialdehyde dehydrogenase, EC 1.2.1.60
   H2O + NAD+ + 2-Hydroxy-5-carboxymethylmuconate-Semialdehyde → 2 H+ + NADH + 5-Carboxymethyl-2-hydroxymuconate  (cytosol)

6. 2-hydroxyhepta-2,4-diene-1,7-dioate isomerase
   2-Hydroxyhepta-2-4-dienedioate ⇌ 2-Oxohept-3-ene-1,7-dioate  (cytosol)
   Genes: WP_015024929.1

7. 2-oxo-hept-3-ene-1,7-dioate hydratase, EC 4.2.1.-
   H2O + 2-Oxohept-3-ene-1,7-dioate → 2,4-Dihydroxyhept-2-enedioate  (cytosol)